Prephenate biosynthesis in Gigaspora margarita

Class: Metabolic intermediate biosynthesis. Proteins placed by automatic annotation (unreviewed entries).

Sub-pathway: prephenate from chorismate
Step 1 of 1: chorismate mutase (EC 5.4.99.5). Genes: F8M41_003497 (A0A8H3XDR2)
  chorismate = prephenate [RHEA:13897]
